TRNA-queuosine biosynthesis in Alistipes timonensis JC136

Class: tRNA modification. Proteins placed by automatic annotation (unreviewed entries).

Member: tRNA-guanosine(34) preQ1 transglycosylase (EC 2.4.2.29). Genes: tgt (SAMN05444145_103188, A0A1H4B0K3)
  7-aminomethyl-7-carbaguanine + guanosine(34) in tRNA = 7-aminomethyl-7-carbaguanosine(34) in tRNA + guanine [RHEA:24104]
Member: S-adenosylmethionine:tRNA ribosyltransferase-isomerase (EC 2.4.99.17). Genes: queA (SAMN05444145_104133, A0A1H4C1U7), queA (SAMN05444145_10893, A0A1H4EUN1)
  7-aminomethyl-7-carbaguanosine(34) in tRNA + S-adenosyl-L-methionine = epoxyqueuosine(34) in tRNA + adenine + L-methionine + 2 H(+) [RHEA:32155]
